Pathway: Vancomycin resistance - Burkholderia ambifaria AMMD
KEGG pathway bam01502
Organism: Burkholderia ambifaria AMMD (Prokaryotes > Bacteria > Betaproteobacteria > Burkholderia)
The steps and any description are KEGG's general ones. This genome's genes are matched to them by orthology.
Class: Human Diseases > Drug resistance: antimicrobial

[Genes]
* Bamb_4016: peptidase M15D, vanX D-ala-D-ala dipeptidase [K08641; EC 3.4.13.22]
* Bamb_0465: D-alanine--D-alanine ligase [K01921; EC 6.3.2.4]
* Bamb_2071: alanine racemase [K01775; EC 5.1.1.1]
* Bamb_3490: alanine racemase [K01775; EC 5.1.1.1]
* Bamb_6514: alanine racemase [K01775; EC 5.1.1.1]
* Bamb_0459: UDP-N-acetylmuramoyl-tripeptide--D-alanyl-D-alanine ligase [K01929; EC 6.3.2.10]
* Bamb_0460: Phospho-N-acetylmuramoyl-pentapeptide-transferase [K01000; EC 2.7.8.13]
* Bamb_0463: UDP-N-acetylglucosamine--N-acetylmuramyl-(pentapeptide) pyrophosphoryl-undecaprenol N-acetylglucosamine transferase [K02563; EC 2.4.1.227]
